EMBL GEMs Cryptosporangium aurantiacum DSM 46144: Propanoate metabolism
Organism: Cryptosporangium aurantiacum DSM 46144
3 reactions and 5 genes.
The model file names no subsystems; reactions are grouped by the subsystem or pathway that their identifiers have in BiGG, VMH, KEGG or MetaCyc, so a group may be only a fragment of its pathway.

1. Acetyl-CoA synthase (propionate) (ACS2), EC 6.2.1.17
   ATP + CoA + Propionate (n-C3:0) -> AMP + Propanoyl-CoA + Diphosphate  (cytosol)
   Genes: WP_073254579.1 or WP_073260168.1 or WP_073262153.1

2. Propionyl-CoA carboxylase (PPCOAC), EC 6.4.1.3
   ATP + Bicarbonate + Propanoyl-CoA -> ADP + H+ + (S)-Methylmalonyl-CoA + Phosphate  (cytosol)
   Genes: WP_073259294.1

3. (S)-Methylmalonate semialdehyde:NAD+ oxidoreductase (CoA-propanoylating) (MMTSAO), EC 1.2.1.27
   CoA + NAD+ + (S)-Methylmalonate semialdehyde -> CO2 + NADH + Propanoyl-CoA  (cytosol)
   Genes: WP_073261587.1